EMBL GEMs Nocardia niwae NBRC 108934 DSM 45340: Membrane Metabolism
Organism: Nocardia niwae NBRC 108934 DSM 45340
12 reactions and 3 genes.
The model file names no subsystems; reactions are grouped by the subsystem or pathway that their identifiers have in BiGG, VMH, KEGG or MetaCyc, so a group may be only a fragment of its pathway.

reaction | equation | compartment | EC | gene rule | PMID
FASm220 | 3 H+ + (S)-Methylmalonyl-CoA + 2 NADPH + Arachidic acid → CO2 + CoA + H2O + 2 NADP+ + Methyl behenic acid | cytosol | - | WP_063019853.1 | -
FASm240 | 3 H+ + (S)-Methylmalonyl-CoA + 2 NADPH + Methyl behenic acid → CO2 + CoA + H2O + 2 NADP+ + Dimethyl lignoceric acid | cytosol | - | WP_063019853.1 | -
FASm260 | 3 H+ + (S)-Methylmalonyl-CoA + 2 NADPH + Dimethyl lignoceric acid → CO2 + CoA + H2O + 2 NADP+ + Tri-methyl hexacosanoate | cytosol | - | WP_063019853.1 | -
FASm280 | 3 H+ + (S)-Methylmalonyl-CoA + 2 NADPH + Tri-methyl hexacosanoate → CO2 + CoA + H2O + 2 NADP+ + Tetra-methyl octacosanoate | cytosol | - | WP_063019853.1 | -
PDIMAS | 2 H+ + 2 Tetra-methyl octacosanoate + Phthiocerol A → 2 H2O + Phthiocerol dimycocerosate A (Mtb) | cytosol | - | WP_084489119.1 | -
ARACHTA | Acyl carrier protein + Arachidyl coenzyme A ⇌ CoA + Eicosanoyl-ACP (n-C20:0) | cytosol | - | - | -
PREPTHS | 14 H+ + 2 Malonyl-CoA + 2 (S)-Methylmalonyl-CoA + 10 NADPH + Eicosanoyl-ACP (n-C20:0) → 2 CO2 + 4 CoA + 5 H2O + 10 NADP+ + Phthiocerol precursor bound ACP | cytosol | - | - | -
PREPHACPH | H2O + Phthiocerol precursor bound ACP → Acyl carrier protein + H+ + Phthiocerol precursor | cytosol | - | - | -
PREPTTA | Acyl carrier protein + Phthiocerol precursor bound coenzyme A ⇌ CoA + Phthiocerol precursor bound ACP | cytosol | - | - | -
FACOALPREPH | ATP + CoA + Phthiocerol precursor → AMP + Diphosphate + Phthiocerol precursor bound coenzyme A | cytosol | - | WP_084488384.1 | -
PHTHDLS | H+ + Phthiocerol precursor → CO2 + Phthiodolone | cytosol | - | - | -
PHTHS | S-Adenosyl-L-methionine + NADPH + Phthiodolone → S-Adenosyl-L-homocysteine + NADP+ + Phthiocerol A | cytosol | - | - | -

Genes: WP_084488384.1, WP_063019853.1, WP_084489119.1